Protein biosynthesis > ribosome biogenesis > rRNA biosynthesis > post-transcriptional rRNA modification > methylation > rRNA adenosine dimethylase (DIM1A)
Oryza sativa ssp. indica, MapMan bin assignment (PLAZA 5.0)

Identifier: 17.1.1.2.1.1
Parent bin: Protein biosynthesis > ribosome biogenesis > rRNA biosynthesis > post-transcriptional rRNA modification > methylation

Genes assigned to this bin (1):
- OsR498G1018292300.01
